A KEGG organism pathway
Organism: Cyprinodon variegatus (sheepshead minnow) (Eukaryotes > Animals > Fishes > other Teleostei)
Genes are placed on KEGG's reference pathway by orthology. The organism may not use every step.

Genes
- get3 (107096634): ATPase ASNA1 [K01551; EC 7.3.2.7, 7.3.-.-]
- srp14 (107094365): signal recognition particle subunit SRP14 [K03104]
- srp19 (107084639): signal recognition particle subunit SRP19 [K03105]
- srp54 (107084892): signal recognition particle 54 kDa protein [K03106; EC 3.6.5.4]
- srp68 (107100578): signal recognition particle subunit SRP68 [K03107]
- srp72 (107096340): signal recognition particle subunit SRP72 [K03108]
- srp9 (107093263): signal recognition particle subunit SRP9 [K03109]
- oxa1l (107095619): YidC/Oxa1 family membrane protein insertase [K03217]
- sec61g (107093952): protein transport protein Sec61 subunit gamma [K07342]
- sec61b (107101088): protein transport protein Sec61 subunit beta [K09481]
- hspa5 (107095989): 78 kDa glucose-regulated protein [K09490; EC 5.6.1.10]
- sec63 (107095882): translocation protein SEC63 [K09540]
- sec63 (107097372): translocation protein SEC63 homolog [K09540]
- immp1l (107084364): mitochondrial inner membrane protease subunit 1 [K09647; EC 3.4.21.-]
- immp2l (107099239): mitochondrial inner membrane protease subunit 2 [K09648; EC 3.4.21.-]
- sec61a1a (107094024): protein transport protein Sec61 subunit alpha isoform 1 [K10956]
- 107100419: protein transport protein Sec61 subunit alpha-like 1 [K10956]
- srprb (107081873): signal recognition particle receptor subunit beta [K12272]
- sec62 (107094232): translocation protein SEC62 [K12275]
- spcs1 (107103664): signal peptidase complex subunit 1 [K12946; EC 3.4.-.-]
- spcs2 (107091849): signal peptidase complex subunit 2 [K12947; EC 3.4.-.-]
- spcs3 (107102331): signal peptidase complex subunit 3 [K12948; EC 3.4.-.-]
- sec11a (107082739): signal peptidase complex catalytic subunit SEC11A [K13280; EC 3.4.21.89]
- srpra (107083488): signal recognition particle receptor subunit alpha [K13431]
- sgta (107100177): small glutamine-rich tetratricopeptide repeat-containing protein alpha isoform X1 [K16365]
- get1 (107103508): tail-anchored protein insertion receptor WRB [K22384]
- get4 (107092868): Golgi to ER traffic protein 4 homolog [K23387]
- ubl4a (107093859): ubiquitin-like protein 4A [K23388]
- bag6 (107080899): large proline-rich protein BAG6 [K23390]
- tmem208 (107097784): transmembrane protein 208 [K27164]

The pathway described above: Protein export - Cyprinodon variegatus (sheepshead minnow)
KEGG pathway cvg03060
Class: Genetic Information Processing > Folding, sorting and degradation
